Gut microbiome atlas model msp_0510: Transport
Organism: [Clostridium] glycyrrhizinilyticum (metagenomic species pangenome msp_0510)
162 reactions.
The model file names no subsystems; reactions are grouped by the subsystem or pathway that their identifiers have in BiGG, VMH, KEGG or MetaCyc, so a group may be only a fragment of its pathway.

reaction | equation | compartment | EC | gene rule | PMID
t_Cl | Cl- [boundary] <-> Cl- [cytosol] | several | - | - | -
t_Sulfate | Sulfate [boundary] <-> Sulfate [cytosol] | several | - | - | -
t_Cu2+ | Cu2+ [boundary] <-> Cu2+ [cytosol] | several | - | - | -
t_Mg | Mg [boundary] <-> Mg [cytosol] | several | - | - | -
t_Ca2+ | Ca2+ [boundary] <-> Ca2+ [cytosol] | several | - | - | -
t_NH3 | NH3 [boundary] <-> NH3 [cytosol] | several | - | - | -
t_H2O | H2O [boundary] <-> H2O [cytosol] | several | - | - | -
t_Biomass | Biomass [boundary] <-> Biomass [cytosol] | several | - | - | -
t_Butyrate | Butyrate [boundary] <-> Butyrate [cytosol] | several | - | - | -
t_D-Lactate | D-Lactate [boundary] <-> D-Lactate [cytosol] | several | - | - | -
t_Ethanol | Ethanol [boundary] <-> Ethanol [cytosol] | several | - | - | -
t_Formate | Formate [boundary] <-> Formate [cytosol] | several | - | - | -
t_H2 | H2 [boundary] <-> H2 [cytosol] | several | - | - | -
t_L-Lactate | L-Lactate [boundary] <-> L-Lactate [cytosol] | several | - | - | -
t_Nitrite | Nitrite [boundary] <-> Nitrite [cytosol] | several | - | - | -
t_Phosphate | Phosphate [boundary] <-> Phosphate [cytosol] | several | - | - | -
t_Propionate | Propionate [boundary] <-> Propionate [cytosol] | several | - | - | -
t_O2 | O2 [boundary] <-> O2 [cytosol] | several | - | - | -
t_D-Glucose | D-Glucose [boundary] <-> D-Glucose [cytosol] | several | - | - | -
t_CO2 | CO2 [boundary] <-> CO2 [cytosol] | several | - | - | -
t_Acetate | Acetate [boundary] <-> Acetate [cytosol] | several | - | - | -
t_Succinate | Succinate [boundary] <-> Succinate [cytosol] | several | - | - | -
t_(S,S)-2,3-Butanediol | (S,S)-2,3-Butanediol [boundary] <-> (S,S)-2,3-Butanediol [cytosol] | several | - | - | -
t_BDOH | BDOH [boundary] <-> BDOH [cytosol] | several | - | - | -
t_H2S | H2S [boundary] <-> H2S [cytosol] | several | - | - | -
t_Fe2 | Fe2+ [boundary] <-> Fe2+ [cytosol] | several | - | - | -
t_fe3 | fe3 [boundary] <-> fe3 [cytosol] | several | - | - | -
t_Acetaldehyde | Acetaldehyde [boundary] <-> Acetaldehyde [cytosol] | several | - | - | -
t_Adenosine | Adenosine [boundary] <-> Adenosine [cytosol] | several | - | - | -
t_AMP | AMP [boundary] <-> AMP [cytosol] | several | - | - | -
t_Amylotriose | Amylotriose [boundary] <-> Amylotriose [cytosol] | several | - | - | -
t_BIOT | BIOT [boundary] <-> BIOT [cytosol] | several | - | - | -
t_Cytidine | Cytidine [boundary] <-> Cytidine [cytosol] | several | - | - | -
t_Cytosine | Cytosine [boundary] <-> Cytosine [cytosol] | several | - | - | -
t_DAlanine | D-Alanine [boundary] <-> D-Alanine [cytosol] | several | - | - | -
t_Deoxyadenosine | Deoxyadenosine [boundary] <-> Deoxyadenosine [cytosol] | several | - | - | -
t_Deoxycytidine | Deoxycytidine [boundary] <-> Deoxycytidine [cytosol] | several | - | - | -
t_Deoxyguanosine | Deoxyguanosine [boundary] <-> Deoxyguanosine [cytosol] | several | - | - | -
t_Deoxyinosine | Deoxyinosine [boundary] <-> Deoxyinosine [cytosol] | several | - | - | -
t_Deoxyuridine | Deoxyuridine [boundary] <-> Deoxyuridine [cytosol] | several | - | - | -
t_DRibose | D-Ribose [boundary] <-> D-Ribose [cytosol] | several | - | - | -
t_Glycerol | Glycerol [boundary] <-> Glycerol [cytosol] | several | - | - | -
t_GSH | GSH [boundary] <-> GSH [cytosol] | several | - | - | -
t_Guanine | Guanine [boundary] <-> Guanine [cytosol] | several | - | - | -
t_H2S2O3 | H2S2O3 [boundary] <-> H2S2O3 [cytosol] | several | - | - | -
t_Heme | Heme [boundary] <-> Heme [cytosol] | several | - | - | -
t_Homocysteine | Homocysteine [boundary] <-> Homocysteine [cytosol] | several | - | - | -
t_HYXN | HYXN [boundary] <-> HYXN [cytosol] | several | - | - | -
t_Inosine | Inosine [boundary] <-> Inosine [cytosol] | several | - | - | -
t_LACT | LACT [boundary] <-> LACT [cytosol] | several | - | - | -
t_LAlanine | L-Alanine [boundary] <-> L-Alanine [cytosol] | several | - | - | -
t_LArabinose | L-Arabinose [boundary] <-> L-Arabinose [cytosol] | several | - | - | -
t_LArginine | L-Arginine [boundary] <-> L-Arginine [cytosol] | several | - | - | -
t_LAsparagine | L-Asparagine [boundary] <-> L-Asparagine [cytosol] | several | - | - | -
t_LAspartate | L-Aspartate [boundary] <-> L-Aspartate [cytosol] | several | - | - | -
t_LCysteine | L-Cysteine [boundary] <-> L-Cysteine [cytosol] | several | - | - | -
t_LGlutamate | L-Glutamate [boundary] <-> L-Glutamate [cytosol] | several | - | - | -
t_LGlutamine | L-Glutamine [boundary] <-> L-Glutamine [cytosol] | several | - | - | -
t_LHistidine | L-Histidine [boundary] <-> L-Histidine [cytosol] | several | - | - | -
t_LInositol | L-Inositol [boundary] <-> L-Inositol [cytosol] | several | - | - | -
t_LIsoleucine | L-Isoleucine [boundary] <-> L-Isoleucine [cytosol] | several | - | - | -
t_LLeucine | L-Leucine [boundary] <-> L-Leucine [cytosol] | several | - | - | -
t_LLysine | L-Lysine [boundary] <-> L-Lysine [cytosol] | several | - | - | -
t_LMethionine | L-Methionine [boundary] <-> L-Methionine [cytosol] | several | - | - | -
t_LPhenylalanine | L-Phenylalanine [boundary] <-> L-Phenylalanine [cytosol] | several | - | - | -
t_LThreonine | L-Threonine [boundary] <-> L-Threonine [cytosol] | several | - | - | -
t_LTryptophan | L-Tryptophan [boundary] <-> L-Tryptophan [cytosol] | several | - | - | -
t_LTyrosine | L-Tyrosine [boundary] <-> L-Tyrosine [cytosol] | several | - | - | -
t_LValine | L-Valine [boundary] <-> L-Valine [cytosol] | several | - | - | -
t_Maltose | Maltose [boundary] <-> Maltose [cytosol] | several | - | - | -
t_Niacin | Niacin [boundary] <-> Niacin [cytosol] | several | - | - | -
t_Ornithine | Ornithine [boundary] <-> Ornithine [cytosol] | several | - | - | -
t_PPi | PPi [boundary] <-> PPi [cytosol] | several | - | - | -
t_Pyridoxol | Pyridoxol [boundary] <-> Pyridoxol [cytosol] | several | - | - | -
t_XAN | XAN [boundary] <-> XAN [cytosol] | several | - | - | -
t_5Deoxyadenosine | 5'-Deoxyadenosine [boundary] <-> 5'-Deoxyadenosine [cytosol] | several | - | - | -
t_Acetoacetate | Acetoacetate [boundary] <-> Acetoacetate [cytosol] | several | - | - | -
t_Calomide | Calomide [boundary] <-> Calomide [cytosol] | several | - | - | -
t_Carnosine | Carnosine [boundary] <-> Carnosine [cytosol] | several | - | - | -
t_Cbl | Cbl [boundary] <-> Cbl [cytosol] | several | - | - | -
t_Citrate | Citrate [boundary] <-> Citrate [cytosol] | several | - | - | -
t_CysGly | Cys-Gly [boundary] <-> Cys-Gly [cytosol] | several | - | - | -
t_Glycine | Glycine [boundary] <-> Glycine [cytosol] | several | - | - | -
t_Glycolaldehyde | Glycolaldehyde [boundary] <-> Glycolaldehyde [cytosol] | several | - | - | -
t_LProline | L-Proline [boundary] <-> L-Proline [cytosol] | several | - | - | -
t_Maltohexaose | Maltohexaose [boundary] <-> Maltohexaose [cytosol] | several | - | - | -
t_Methanol | Methanol [boundary] <-> Methanol [cytosol] | several | - | - | -
t_NAcetylDglucosamine | N-Acetyl-D-glucosamine [boundary] <-> N-Acetyl-D-glucosamine [cytosol] | several | - | - | -
t_PM | PM [boundary] <-> PM [cytosol] | several | - | - | -
t_Putrescine | Putrescine [boundary] <-> Putrescine [cytosol] | several | - | - | -
t_Pyridoxal | Pyridoxal [boundary] <-> Pyridoxal [cytosol] | several | - | - | -
t_Riboflavin | Riboflavin [boundary] <-> Riboflavin [cytosol] | several | - | - | -
t_Sorbitol | Sorbitol [boundary] <-> Sorbitol [cytosol] | several | - | - | -
t_Spermidine | Spermidine [boundary] <-> Spermidine [cytosol] | several | - | - | -
t_Sucrose | Sucrose [boundary] <-> Sucrose [cytosol] | several | - | - | -
t_Taurine | Taurine [boundary] <-> Taurine [cytosol] | several | - | - | -
t_Thiamin | Thiamin [boundary] <-> Thiamin [cytosol] | several | - | - | -
t_Thyminose | Thyminose [boundary] <-> Thyminose [cytosol] | several | - | - | -
t_Uracil | Uracil [boundary] <-> Uracil [cytosol] | several | - | - | -
t_Uridine | Uridine [boundary] <-> Uridine [cytosol] | several | - | - | -
t_Mn2+ | Mn2+ [boundary] <-> Mn2+ [cytosol] | several | - | - | -
t_Formaldehyde | Formaldehyde [boundary] <-> Formaldehyde [cytosol] | several | - | - | -
t_Fumarate | Fumarate [boundary] <-> Fumarate [cytosol] | several | - | - | -
t_Oxidized glutathione | Oxidized glutathione [boundary] <-> Oxidized glutathione [cytosol] | several | - | - | -
t_Adenine | Adenine [boundary] <-> Adenine [cytosol] | several | - | - | -
t_Nicotinamide | Nicotinamide [boundary] <-> Nicotinamide [cytosol] | several | - | - | -
t_Co2+ | Co2+ [boundary] <-> Co2+ [cytosol] | several | - | - | -
t_D-Arabinose | D-Arabinose [boundary] <-> D-Arabinose [cytosol] | several | - | - | -
t_D-Glutamate | D-Glutamate [boundary] <-> D-Glutamate [cytosol] | several | - | - | -
t_Nitrate | Nitrate [boundary] <-> Nitrate [cytosol] | several | - | - | -
t_Chorismate | Chorismate [boundary] <-> Chorismate [cytosol] | several | - | - | -
t_Folate | Folate [boundary] <-> Folate [cytosol] | several | - | - | -
t_N-Acetyl-D-mannosamine | N-Acetyl-D-mannosamine [boundary] <-> N-Acetyl-D-mannosamine [cytosol] | several | - | - | -
t_Siroheme | Siroheme [boundary] <-> Siroheme [cytosol] | several | - | - | -
t_Selenate | Selenate [boundary] <-> Selenate [cytosol] | several | - | - | -
t_Menaquinone 7 | Menaquinone 7 [boundary] <-> Menaquinone 7 [cytosol] | several | - | - | -
NADH dehydrogenase (menaquinone-7 & 4 protons) | NADH [cytosol] + 5 H+ [cytosol] + Menaquinone 7 [cytosol] -> NAD [cytosol] + mql7 [cytosol] + 4 H+ [extracellularC] | several | 1.6.5.3 | - | -
NADH dehydrogenase (Menaquinone 7 & 2 protons) | NADH [cytosol] + 3 H+ [cytosol] + Menaquinone 7 [cytosol] -> NAD [cytosol] + mql7 [cytosol] + 2 H+ [extracellularC] | several | - | - | -
t_2-Demethylmenaquinone 8 | 2-Demethylmenaquinone 8 [boundary] <-> 2-Demethylmenaquinone 8 [cytosol] | several | - | - | -
NADH dehydrogenase (demethylmenaquinone-8 & 3 protons) (periplasm) | NADH [cytosol] + 2-Demethylmenaquinone 8 [cytosol] + H+ [extracellularC] -> NAD [cytosol] + 2-Demethylmenaquinol 8 [cytosol] | several | 1.6.5.3 | - | -
NADH dehydrogenase (demethylmenaquinone-8 & 2.8 protons) | NADH [cytosol] + 3.8 H+ [cytosol] + 2-Demethylmenaquinone 8 [cytosol] -> NAD [cytosol] + 2-Demethylmenaquinol 8 [cytosol] + 2.8 H+ [extracellularC] | several | 1.6.5.3 | - | -
t_Menaquinone 8 | Menaquinone 8 [boundary] <-> Menaquinone 8 [cytosol] | several | - | - | -
NADH dehydrogenase (menaquinone-8 & 3 protons) (periplasm) | NADH [cytosol] + 4 H+ [cytosol] + Menaquinone 8 [cytosol] -> NAD [cytosol] + Menaquinol 8 [cytosol] + 3 H+ [extracellularC] | several | 1.6.5.3 | - | -
NADH dehydrogenase (menaquinone-8 & 2 protons) | NADH [cytosol] + 3 H+ [cytosol] + Menaquinone 8 [cytosol] -> NAD [cytosol] + Menaquinol 8 [cytosol] + 2 H+ [extracellularC] | several | 1.6.5.3 | - | -
t_Ubiquinone-8 | Ubiquinone-8 [boundary] <-> Ubiquinone-8 [cytosol] | several | - | - | -
t_2-Oxobutyrate | 2-Oxobutyrate [boundary] <-> 2-Oxobutyrate [cytosol] | several | - | - | -
t_3MOP | 3MOP [boundary] <-> 3MOP [cytosol] | several | - | - | -
t_ABEE | ABEE [boundary] <-> ABEE [cytosol] | several | - | - | -
t_Neu5Ac | Neu5Ac [boundary] <-> Neu5Ac [cytosol] | several | - | - | -
t_Glycerol-3-phosphate | Glycerol-3-phosphate [boundary] <-> Glycerol-3-phosphate [cytosol] | several | - | - | -
t_H+ | H+ [boundary] <-> H+ [cytosol] | several | - | - | -
t_indol | indol [boundary] <-> indol [cytosol] | several | - | - | -
t_Nicotinamide ribonucleotide | Nicotinamide ribonucleotide [boundary] <-> Nicotinamide ribonucleotide [cytosol] | several | - | - | -
t_PAN | PAN [boundary] <-> PAN [cytosol] | several | - | - | -
t_Pyridoxal phosphate | Pyridoxal phosphate [boundary] <-> Pyridoxal phosphate [cytosol] | several | - | - | -
t_Zn2+ | Zn2+ [boundary] <-> Zn2+ [cytosol] | several | - | - | -
t_1,2-Diacyl-sn-glycerol dioctadecanoyl | 1,2-Diacyl-sn-glycerol dioctadecanoyl [boundary] <-> 1,2-Diacyl-sn-glycerol dioctadecanoyl [cytosol] | several | - | - | -
t_meso-2,6-Diaminopimelate | meso-2,6-Diaminopimelate [boundary] <-> meso-2,6-Diaminopimelate [cytosol] | several | - | - | -
t_L-Serine | L-Serine [boundary] <-> L-Serine [cytosol] | several | - | - | -
t_D-Fructose | D-Fructose [boundary] <-> D-Fructose [cytosol] | several | - | - | -
t_D-Mannose | D-Mannose [boundary] <-> D-Mannose [cytosol] | several | - | - | -
t_D-Mannitol | D-Mannitol [boundary] <-> D-Mannitol [cytosol] | several | - | - | -
t_L-Rhamnose | L-Rhamnose [boundary] <-> L-Rhamnose [cytosol] | several | - | - | -
t_beta D-Galactose | beta D-Galactose [boundary] <-> beta D-Galactose [cytosol] | several | - | - | -
t_L-Fucose | L-Fucose [boundary] <-> L-Fucose [cytosol] | several | - | - | -
t_Arabinan | Arabinan [boundary] <-> Arabinan [cytosol] | several | - | - | -
t_Starch | Starch [boundary] <-> Starch [cytosol] | several | - | - | -
t_octanoate | octanoate [boundary] <-> octanoate [cytosol] | several | - | - | -
t_Melibiose | Melibiose [boundary] <-> Melibiose [cytosol] | several | - | - | -
t_Linolenate | Linolenate [boundary] <-> Linolenate [cytosol] | several | - | - | -
t_Amylose | Amylose [boundary] <-> Amylose [cytosol] | several | - | - | -
t_Linoleate | Linoleate [boundary] <-> Linoleate [cytosol] | several | - | - | -
t_Raffinose_Melitose | Melitose [boundary] <-> Melitose [cytosol] | several | - | - | -
t_Isovaleric_acid | Isovaleric acid [boundary] <-> Isovaleric acid [cytosol] | several | - | - | -
t_H2O2 | H2O2 [boundary] <-> H2O2 [cytosol] | several | - | - | -
t_Nitric_oxide | NO [boundary] <-> NO [cytosol] | several | - | - | -
NADH dehydrogenase (ubiquinone-8 & 3 protons) (periplasm) | NADH [cytosol] + 4 H+ [cytosol] + Ubiquinone-8 [cytosol] -> NAD [cytosol] + Ubiquinol-8 [cytosol] + 3 H+ [extracellularC] | several | 1.6.5.3 | - | -
NADH:ubiquinone oxidoreductase | QH2 [cytosol] -> Q [cytosol] + 2 H+ [extracellularC] | several | 1.6.5.3, 1.6.99.3 | - | -
NADH dehydrogenase (ubiquinone-8 & 4 protons) | NADH [cytosol] + 5 H+ [cytosol] + Ubiquinone-8 [cytosol] -> NAD [cytosol] + Ubiquinol-8 [cytosol] + 4 H+ [extracellularC] | several | 1.6.5.3 | - | -
NADH dehydrogenase (methylmenaquinone-7 & 4 protons) | NADH [cytosol] + 5 H+ [cytosol] + methylmenaquinone 7 [cytosol] -> NAD [cytosol] + methymenaquinol 7 [cytosol] + 4 H+ [extracellularC] | several | 1.6.5.3 | - | -
NADH dehydrogenase (ubiquinone-8 & 3.5 protons) | NADH [cytosol] + 4.5 H+ [cytosol] + Ubiquinone-8 [cytosol] -> NAD [cytosol] + Ubiquinol-8 [cytosol] + 3.5 H+ [extracellularC] | several | 1.6.5.3 | - | -
t_Sulfite | Sulfite [boundary] <-> Sulfite [cytosol] | several | - | - | -